Organism: Dyella solisilvae. Proteins placed by automatic annotation (unreviewed entries).

Sub-pathway: spermidine from putrescine
Step 1 of 1: spermidine synthase (EC 2.5.1.16). Genes: speE (DVT68_11970, A0A370K967)
  S-adenosyl 3-(methylsulfanyl)propylamine + putrescine = S-methyl-5'-thioadenosine + spermidine + H(+) [RHEA:12721]

Pathway: spermidine biosynthesis (amine and polyamine biosynthesis) in Dyella solisilvae.
